fatty acid elongation -- saturated

Organism: Salvia miltiorrhiza Bunge
Source: RedsageCyc enzyme list, placed on PMN pathways by enzyme name (computationally predicted pathway/genome database)

Identifier: FASYN-ELONG-PWY
Pathway class: Fatty Acid Biosynthesis
Linked pathways: an acetoacetyl-[acp] -> fatty acid biosynthesis initiation I
Evidence in the reference record: experimental

Summary (from the reference record of this pathway):
The existence of this pathway in Arabidopsis is supported by literature evidence. The computational assignments of enzymes and genes to the pathway remain to be validated. Condensing enzymes, KAS I and KAS II are responsible for the elongation steps from C4 to C16, and from C16 to C18, respectively.

Steps:
1. a 2,3,4-saturated fatty acyl-[acp] + a malonyl-[acp] + H+ => a 3-oxoacyl-[acyl-carrier protein] + CO2 + a soluble [acyl-carrier protein] (EC 2.3.1.179, 2.3.1.41; 3-OXOACYL-ACP-SYNTH-RXN)
   no enzyme is linked to this step in the database
2. a 3-oxoacyl-[acyl-carrier protein] + NADPH + H+ => a (3R)-3-hydroxyacyl-[acyl-carrier protein] + NADP+ (EC 1.1.1.100; 3-OXOACYL-ACP-REDUCT-RXN)
   enzyme: 3-oxoacyl-[ACP] reductase, encoded by SMIL_00011485, SMIL_00021419, SMIL_00012785, SMIL_00005536, SMIL_00009523, SMIL_00009525, SMIL_00022339, SMIL_00008780, SMIL_00005747
3. a (3R)-3-hydroxyacyl-[acyl-carrier protein] => a trans-2-enoyl-[acyl-carrier protein] + H2O (EC 4.2.1.59; 3-HYDROXYDECANOYL-ACP-DEHYDR-RXN)
   enzyme: 3-hydroxyacyl-[acp] dehydratase, encoded by SMIL_00008406, SMIL_00001574
4. a trans-2-enoyl-[acyl-carrier protein] + NADH + H+ => a 2,3,4-saturated fatty acyl-[acp] + NAD+ (EC 1.3.1.9; ENOYL-ACP-REDUCT-NADH-RXN)
   enzyme: 2,3,4-saturated fatty acyl-[acp]:NAD+ oxidoreductase, encoded by SMIL_00027155, SMIL_00001349, SMIL_00018651
5. NADPH + a trans-2-enoyl-[acyl-carrier protein] + H+ => a 2,3,4-saturated fatty acyl-[acp] + NADP+ (EC 1.3.1.10, 1.3.1.104, 1.3.1.39; ENOYL-ACP-REDUCT-NADPH-RXN)
   enzyme: 2,3,4-saturated fatty acyl-[acp] dehydrogenase, encoded by SMIL_00015616
   follows step 3

Genes (15): SMIL_00011485, SMIL_00021419, SMIL_00012785, SMIL_00005536, SMIL_00009523, SMIL_00009525, SMIL_00022339, SMIL_00008780, SMIL_00005747, SMIL_00008406, SMIL_00001574, SMIL_00027155, SMIL_00001349, SMIL_00018651, SMIL_00015616
